Pathway: Polycyclic aromatic hydrocarbon degradation - Roseomonas mucosa
KEGG pathway rmuc00624
Organism: Roseomonas mucosa (Prokaryotes > Bacteria > Alphaproteobacteria > Roseomonas)
Derived from the reference map by orthology, which does not show that the pathway is active here.
Only part of this genome's gene assignments is listed here.
Class: Metabolism > Xenobiotics biodegradation and metabolism

## Reactions
* 4,5-Dihydroxyphthalate => 3,4-Dihydroxybenzoate. 4,5-Dihydroxyphthalate <=> 3,4-Dihydroxybenzoate + CO2 (R01635, EC 4.1.1.55). Catalysed by 4,5-dihydroxyphthalate decarboxylase: FOB66_01840.
* 3,4-Dihydroxybenzoate => 3-Carboxy-cis,cis-muconate. 3,4-Dihydroxybenzoate + Oxygen <=> 3-Carboxy-cis,cis-muconate (R01631, EC 1.13.11.3). Catalysed by protocatechuate 3,4-dioxygenase, alpha subunit: pcaG (FOB66_04955); protocatechuate 3,4-dioxygenase, beta subunit: pcaH (FOB66_04950).
* 4-Hydroxyphthalate => 3-Hydroxybenzoate. 4-Hydroxyphthalate <=> 3-Hydroxybenzoate + CO2 (R05375, EC 4.1.1.55). Catalysed by 4,5-dihydroxyphthalate decarboxylase: FOB66_01840.
